Aminosugar metabolism in Anaerococcus prevotii ACS 065 V Col13
Subsystem of AGORA2 Anaerococcus prevotii ACS 065 V Col13, a genome-scale metabolic model of Anaerococcus prevotii ACS 065 V Col13, version 2.01. It holds 14 reactions and 17 genes.

- N-acetyl-D-mannosamine + H2O + Phosphoenolpyruvate -> N-acetylneuraminate + phosphate in the cytosol. N-acetylneuraminate synthase (EC 2.5.1.56, 4.1.3.19), encoded by WP_004834890.1 or WP_004835098.1.
- N-acetyl-D-mannosamine + ATP -> N-acetyl-D-mannosamine 6-phosphate(2-) + ADP + H+ in the cytosol. N-Acetyl-D-Mannosamine Kinase (EC 2.7.1.60), encoded by HMPREF9290_RS02845.
- N-acetyl-D-mannosamine 6-phosphate(2-) + H2O + Phosphoenolpyruvate -> N-Acetylneuraminate 9-phosphate + phosphate in the cytosol. N-Acetylneuraminate 9-Phosphate Pyruvate-Lyase (Pyruvate-Phosphorylating) (EC 2.5.1.57), encoded by WP_004835098.1 or WP_004834890.1.
- N-acetyl-D-mannosamine 6-phosphate(2-) <-> N-acetyl-D-glucosamine 6-phosphate(2-) in the cytosol. N-acetylmannosamine 6-phosphate epimerase (EC 5.1.3.9), encoded by WP_004834441.1 or HMPREF9290_RS02835.
- N-acetyl-D-glucosamine 6-phosphate(2-) <-> N-Acetyl-D-glucosamine 1-phosphate in the cytosol. Phosphoacetylglucosamine Mutase (EC 5.4.2.3), encoded by HMPREF9290_RS04980 or WP_004834995.1.
- N-Acetyl-D-glucosamine 1-phosphate + H+ + UTP -> Diphosphate + UDP-N-acetyl-alpha-D-glucosamine(2-) in the cytosol. UDP-N-Acetylglucosamine Diphosphorylase (EC 2.7.7.23), encoded by 879305.3.423_5_4.peg.
- UDP-N-acetyl-alpha-D-glucosamine(2-) <-> UDP-N-acetyl-D-mannosamine in the cytosol. UDP-N-acetylglucosamine 2-epimerase (EC 5.1.3.14), no gene assigned.
- UDP-N-acetyl-D-mannosamine + Undecaprenyl diphospho N-acetyl-glucosamine <-> N-Acetyl-beta-D-mannosaminyl-1,4-N-acetyl-D- glucosaminyldiphosphoundecaprenol + H+ + UDP in the cytosol. beta-1,4-N-acetylmannosaminyltransferase (EC 2.4.1.187), no gene assigned.
- UDP-N-acetyl-alpha-D-glucosamine(2-) <-> UDP-N-acetyl-D-galactosamine(2-) in the cytosol. UDP-N-Acetylglucosamine 4-Epimerase (EC 5.1.3.7), encoded by WP_004834993.1 or HMPREF9290_RS05415.
- Phosphoenolpyruvate + UDP-N-acetyl-alpha-D-glucosamine(2-) <-> phosphate + UDP-N-acetyl-3-O-(1-carboxyvinyl)-D-glucosamine in the cytosol. UDP-N-acetylglucosamine 1-carboxyvinyltransferase (EC 2.5.1.7), encoded by WP_004834545.1 or HMPREF9290_RS03015.
- N-acetyl-D-glucosamine 6-phosphate(2-) + H2O -> Acetate + D-Glucosamine 6-phosphate in the cytosol. N-Acetylglucosamine-6-Phosphate Deacetylase (EC 3.5.1.25), encoded by HMPREF9290_RS07415 or WP_004835448.1.
- D-Glucosamine 6-phosphate + H2O -> D-Fructose 6-phosphate + Ammonium in the cytosol. Glucosamine-6-Phosphate Deaminase (EC 3.5.99.6), encoded by HMPREF9290_RS03805 or WP_004834637.1.
- D-Fructose 6-phosphate + L-glutamine -> D-Glucosamine 6-phosphate + L-glutamate in the cytosol. Glutamine-Fructose-6-Phosphate Transaminase (EC 2.6.1.16), encoded by 879305.3.996.peg.
- UDP-glucosamine <-> UDP-galactosamine in the cytosol. UDPglucosamine 4-epimerase, encoded by HMPREF9290_RS05415 or WP_004834993.1.